Organism: Zea mays M37W
Source: MaizeGDB_E2P2_M37W E2P2 pathway table (computationally predicted pathway/genome database)

Reaction steps:
1. S-(2E,6E)-farnesyl-L-cysteine + dioxygen + H2O => (2E,6E)-farnesal + L-cysteine + hydrogen peroxide (EC 1.8.3.6)
   no enzyme is linked to this step in the database
2. (2E,6E)-farnesal + NADPH + H+ => (2E,6E)-farnesol + NADP+ (EC 1.1.1.216)
   no enzyme is linked to this step in the database
3. CTP + (2E,6E)-farnesol => CDP + (2E,6E)-farnesyl phosphate + H+ (EC 2.7.1.216)
   enzyme: farnesol kinase, encoded by Zm00032ab201340, Zm00032ab384330
4. (2E,6E)-farnesyl phosphate + CTP => (2E,6E)-farnesyl diphosphate + CDP (EC 2.7.4.32)
   no enzyme is linked to this step in the database

Genes (2): Zm00032ab201340, Zm00032ab384330

This is the pathway farnesylcysteine salvage pathway

Identifier: PWY-6577
Synonyms: farnesylcysteine detoxification pathway; (E,E)-farnesyl diphosphate biosynthesis II; all trans-farnesyl diphosphate biosynthesis II; farnesylcysteine from farnesylated protein salvage pathway
Pathway class: All-Trans-Farnesyl-PP-Biosynthesis; Detoxification
Evidence in the reference record: computational

Summary (from the reference record of this pathway):
Protein prenylation is an important regulatory modification that can often affect the ability of proteins to interact with membranes or other proteins. Through a series of successive reactions, prenylated proteins typically end up with a C-terminal cysteine residue bearing a farnesylcysteine or geranylgeranylcysteine methyl ester. Therefore, during the process of prenylated protein degradation, S-(2E,6E)-farnesyl-L-cysteine or all-trans-geranylgeranylcysteine are typically released [PMID 17425716, 19969520]. The pathway depicted here shows a way that these isoprenylcysteine compounds can be recycled for further use in the cell while preventing the accumulation of potentially dangerous substances. For instance, free S-(2E,6E)-farnesyl-L-cysteine can cause problems for cells by acting as a competitive inhibitor of regulatory isoprenylcysteine methyltransferases (ICMTs) that modify prenylated proteins [PMID 19969520]. And, 2-trans,-6-trans-farnesol can be toxic at high levels [PMID 10938345]. Meanwhile, (2E,6E)-farnesyl diphosphate is an important compound used for protein prenylation, sterol biosynthesis, and sesquiterpene biosynthesis [PMID 10557276]. Although this pathway has been hypothesized to occur in Arabidopsis thaliana col and other important enzymatic activities associated with the pathway have been detected in Nicotiana tabacum and Ipomoea batatas, there is no direct evidence for all of the enzymes present in the pathway in any one species. It is also unclear what other species this pathway is likely to exist in. Given the widespread occurence of prenylated proteins and biosynthetic pathways that utilize (2E,6E)-farnesyl diphosphate in the plant kingdom, numerous plant species may use this pathway. However, there are alternative mechanisms for metabolizing S-(2E,6E)-farnesyl-L-cysteine and farnesylcysteine methyl esters that depend on the activity of flavin-dependent monooxygenases or cysteine Β-lyases shown to exist in pigs and rats [PMID 8199308, 2318851] which may also exist in some plants. Yeast also certainly generate farnesylated proteins [PMID 1917931], but the fate of S-(2E,6E)-farnesyl-L-cysteine and farnesylcysteine methyl esters in fungi is unknown. Currently, there is no evidence for the existence of this pathway in prokaryotes. Interestingly, blocks in early steps in this pathway can affect biological processes that depend on protein prenylation. For instance, abscisic acid (ABA)-mediated signaling in Arabidopsis thaliana col involves the targeted methylation of the farnesylcysteine residue on prenylated proteins via isoprenylcysteine methyltransferases (ICMTs). Normal ABA signaling is disrupted when mutants with lowered farnesylcysteine lyase activity have elevated levels of free S-(2E,6E)-farnesyl-L-cysteine that acts as a competitive inhibitor of ICMTs [PMID 17425716, 19969520].
